Predicted complex SEC24D-SRA1
Organism: Homo sapiens
Complex Portal accession: CPX-11124

Components:
SEC24D (Protein transport protein Sec24D, UniProt O94855)
SRA1 (Steroid receptor RNA activator 1, UniProt Q9HD15)

hu.MAP: huMAP3_12641.1
Evidence: machine learning method evidence used in automatic assertion (ECO:0008004)